Organism: Achromobacter pestifer. Proteins placed by automatic annotation (unreviewed entries).

Sub-pathway: glycine from L-serine
Step 1 of 1: glycine hydroxymethyltransferase (EC 2.1.2.1). Genes: glyA2 (LMG3431_00889, A0A6S6YN17), glyA (LMG3431_05366, A0A6S7A0S7), glyA (FOC84_09170, A0A7D4HWK6), glyA (FOC84_16975, A0A7D4I0T4)
  (6R)-5,10-methylene-5,6,7,8-tetrahydrofolate + glycine + H2O = (6S)-5,6,7,8-tetrahydrofolate + L-serine [RHEA:15481]

Pathway: glycine biosynthesis (amino-acid biosynthesis) in Achromobacter pestifer.
